One subsystem of EMBL GEMs Phocea massiliensis Marseille P2769, a genome-scale metabolic model of Phocea massiliensis Marseille P2769: 4 reactions and 5 genes.
The model file names no subsystems; reactions are grouped by the subsystem or pathway that their identifiers have in BiGG, VMH, KEGG or MetaCyc, so a group may be only a fragment of its pathway.

1. Acetate kinase, EC 2.7.2.15
   Acetate + ATP <=> Acetyl phosphate + ADP  (cytosol)
   Genes: WP_054330825.1

2. D-lactate dehydrogenase, EC 1.1.1.28
   D-Lactate + NAD+ <=> H+ + NADH + Pyruvate  (cytosol)
   Genes: WP_054330750.1 or WP_071427132.1

3. Pyruvate formate lyase, EC 2.3.1.54
   CoA + Pyruvate => Acetyl-CoA + Formate  (cytosol)
   Genes: WP_071427973.1 or (WP_054331744.1 and WP_071427973.1)

4. Pyruvate Oxidase (2)
   H+ + H2O + 1.5 O2 + Phosphate + Pyruvate => Acetyl phosphate + CO2 + 2 Hydrogen peroxide  (cytosol)

Subsystem: Pyruvate metabolism